A KEGG organism pathway
Organism: Halorussus vallis (Prokaryotes > Archaea > Methanobacteriota > Halorussus)
Derived from the reference map by orthology, which does not show that the pathway is active here.

## Reactions
7-Methyl-3-oxo-6-octenoyl-CoA => 5-Methylhex-4-enoyl-CoA. 7-Methyl-3-oxo-6-octenoyl-CoA + CoA <=> 5-Methylhex-4-enoyl-CoA + Acetyl-CoA (R08091, EC 2.3.1.16). Catalysed by acetyl-CoA acyltransferase: NGM07_09910.
5-Methyl-3-oxo-4-hexenoyl-CoA => 3-Methylcrotonyl-CoA. 5-Methyl-3-oxo-4-hexenoyl-CoA + CoA <=> 3-Methylcrotonyl-CoA + Acetyl-CoA (R08095, EC 2.3.1.16). Catalysed by acetyl-CoA acyltransferase: NGM07_09910.

The pathway described above: Pinene, camphor and geraniol degradation - Halorussus vallis
KEGG pathway haxy00907
Class: Metabolism > Metabolism of terpenoids and polyketides
